Coenzyme metabolism > FMN/FAD biosynthesis > monofunctional GTP cyclohydrolase II (RibA)
Brassica oleracea, MapMan bin assignment (PLAZA 5.0)

Identifier: 7.10.2
Parent bin: Coenzyme metabolism > FMN/FAD biosynthesis

Genes assigned to this bin (1):
- BolC2t07322H
